Nucleotide excision repair - Thermococcus cleftensis
KEGG pathway thm03420
Organism: Thermococcus cleftensis (Prokaryotes > Archaea > Methanobacteriota > Thermococcus)
Derived from the reference map by orthology, which does not show that the pathway is active here.
Class: Genetic Information Processing > Replication and repair

[Genes]
- CL1_1649: putative Rad3-related DNA helicase [K10844; EC 5.6.2.3]
- CL1_1865: DNA polymerase sliding clamp protein [K04802]
- CL1_1197: ATP-dependent DNA ligase [K10747; EC 6.5.1.1, 6.5.1.6, 6.5.1.7]
